A KEGG organism pathway
Organism: Rhodophyticola porphyridii (Prokaryotes > Bacteria > Alphaproteobacteria > Rhodophyticola)
The steps and any description are KEGG's general ones. This genome's genes are matched to them by orthology.
Only part of this genome's gene assignments is listed here.

Reactions
myo-Inositol <=> 2,4,6/3,5-Pentahydroxycyclohexanone. myo-Inositol + NAD+ <=> 2,4,6/3,5-Pentahydroxycyclohexanone + NADH + H+ (R01183, EC 1.1.1.18). Catalysed by myo-inositol 2-dehydrogenase / D-chiro-inositol 1-dehydrogenase: iolG (ABWH90_14400).
2-Deoxy-5-keto-D-gluconic acid => 2-Deoxy-5-keto-D-gluconic acid 6-phosphate. 2-Deoxy-5-keto-D-gluconic acid + ATP <=> 2-Deoxy-5-keto-D-gluconic acid 6-phosphate + ADP (R05661, EC 2.7.1.92). Catalysed by 5-dehydro-2-deoxygluconokinase: iolC (ABWH90_14415).
Glycerone phosphate => D-Glyceraldehyde 3-phosphate. D-Glyceraldehyde 3-phosphate <=> Glycerone phosphate (R01015, EC 5.3.1.1). Catalysed by triosephosphate isomerase (TIM): tpiA (ABWH90_05545).
1D-chiro-Inositol <=> 1-Keto-D-chiro-inositol. 1D-chiro-Inositol + NAD+ <=> 1-Keto-D-chiro-inositol + NADH + H+ (R09951, EC 1.1.1.369). Catalysed by myo-inositol 2-dehydrogenase / D-chiro-inositol 1-dehydrogenase: iolG.

Name of this pathway: Inositol phosphate metabolism - Rhodophyticola porphyridii
KEGG pathway rpoh00562
Class: Metabolism > Carbohydrate metabolism
